One subsystem of AGORA2 Coprococcus eutactus ERR1022346, a genome-scale metabolic model of Coprococcus eutactus ERR1022346, version 2.01: 5 reactions and 8 genes.

1. b-galactosidase, EC 3.2.1.23
   H2O + Lactose -> D-Galactose + D-glucose  (cytosol)
   Genes: ERR1022346.contigs.RAST.CDS.1641 or ERR1022346.contigs.RAST.CDS.1235 or ERR1022346.contigs.RAST.CDS.52 or ERR1022346.contigs.RAST.CDS.1042 or ERR1022346.contigs.RAST.CDS.604

2. Galactokinase, EC 2.7.1.6
   ATP + D-Galactose -> ADP + D-galactopyranose 1-phosphate + H+  (cytosol)
   Genes: ERR1022346.contigs.RAST.CDS.1774

3. Galactose-1-Phosphate Uridylyltransferase, EC 2.7.7.10, 2.7.7.64
   D-galactopyranose 1-phosphate + H+ + UTP <-> Diphosphate + UDP-D-galactose(2-)  (cytosol)
   Genes: ERR1022346.contigs.RAST.CDS.1773

4. UDPglucose 4-Epimerase, EC 5.1.3.2
   UDPglucose <-> UDP-D-galactose(2-)  (cytosol)
   Genes: ERR1022346.contigs.RAST.CDS.1772

5. UDPglucose-Hexose-1-Phosphate Uridylyltransferase, EC 2.7.7.12
   D-galactopyranose 1-phosphate + UDPglucose <-> D-Glucose 1-phosphate + UDP-D-galactose(2-)  (cytosol)

Genes: ERR1022346.contigs.RAST.CDS.1774, ERR1022346.contigs.RAST.CDS.1773, ERR1022346.contigs.RAST.CDS.1641, ERR1022346.contigs.RAST.CDS.1235, ERR1022346.contigs.RAST.CDS.52, ERR1022346.contigs.RAST.CDS.1042, ERR1022346.contigs.RAST.CDS.604, ERR1022346.contigs.RAST.CDS.1772

Subsystem: Galactose metabolism